A KEGG organism pathway
Organism: Staphylococcus simulans (Prokaryotes > Bacteria > Bacilli > Staphylococcus)
Projected from a reference pathway through KEGG orthologs, so not all of it need apply to this organism.

[Genes]
* mfd (AL483_09155): transcription-repair coupling factor [K03723; EC 5.6.2.4]
* AL483_07795: excinuclease ABC subunit UvrA [K03701]
* AL483_07800: excinuclease ABC subunit UvrB [K03702]
* AL483_06135: excinuclease ABC subunit UvrC [K03703]
* pcrA (AL483_02400): DNA helicase PcrA [K03657; EC 5.6.2.4]
* AL483_03465: DNA polymerase I [K02335; EC 2.7.7.7]
* ligA (AL483_02405): NAD-dependent DNA ligase LigA [K01972; EC 6.5.1.2]

The pathway described above: Nucleotide excision repair - Staphylococcus simulans
KEGG pathway ssif03420
Class: Genetic Information Processing > Replication and repair
